Organism: Paraburkholderia fynbosensis. Proteins placed by automatic annotation (unreviewed entries).

Sub-pathway: (S)-allantoin from urate
Step 3 of 3: 2-oxo-4-hydroxy-4-carboxy-5-ureidoimidazoline decarboxylase (EC 4.1.1.97). Genes: pucL (LMG27177_06553, A0A6J5H0N2)
  5-hydroxy-2-oxo-4-ureido-2,5-dihydro-1H-imidazole-5-carboxylate + H(+) = (S)-allantoin + CO2 [RHEA:26301]

Pathway: urate degradation (purine metabolism) in Paraburkholderia fynbosensis.
